Pathway: Aminobenzoate degradation - Solitalea canadensis
KEGG pathway scn00627
Organism: Solitalea canadensis (Prokaryotes > Bacteria > Bacteroidota > Solitalea)
Projected from a reference pathway through KEGG orthologs, so not all of it need apply to this organism.
Class: Metabolism > Xenobiotics biodegradation and metabolism

Reactions
* Benzoyl phosphate => Benzoate. Benzoyl phosphate + H2O <=> Benzoate + Orthophosphate (R01421, EC 3.6.1.7). Catalysed by acylphosphatase: Solca_4338.
* Phenol => 4-Hydroxybenzoate. 4-Hydroxybenzoate <=> Phenol + CO2 (R01238, EC 4.1.1.61). Catalysed by flavin prenyltransferase: Solca_1714.
* Benzamide => Benzoate. Benzamide + H2O <=> Benzoate + Ammonia (R05590, EC 3.5.1.4). Catalysed by amidase: Solca_2690.
